One carbon pool by folate in unclassified Clostridium (metagenomic species pangenome msp_1479)
Subsystem of Gut microbiome atlas model msp_1479, a genome-scale metabolic model of unclassified Clostridium (metagenomic species pangenome msp_1479). It holds 11 reactions.
The model file names no subsystems; reactions are grouped by the subsystem or pathway that their identifiers have in BiGG, VMH, KEGG or MetaCyc, so a group may be only a fragment of its pathway.

1. 5,6,7,8-Tetrahydrofolate:NAD+ oxidoreductase, EC 1.5.1.3
   NADH + H+ + Dihydrofolate => NAD + Tetrahydrofolate  (cytosol)

2. Formate:tetrahydrofolate ligase (ADP-forming), EC 3.5.4.9, 6.3.4.3
   ATP + Formate + Tetrahydrofolate => ADP + Phosphate + 10-Formyltetrahydrofolate  (cytosol)

3. dihydrofolate reductase, EC 1.5.1.3
   2 NADP + Tetrahydrofolate => 2 NADPH + 2 H+ + Folate  (cytosol)

4. 5,6,7,8-Tetrahydrofolate:NAD+ oxidoreductase, EC 1.5.1.3
   2 NAD + Tetrahydrofolate <=> 2 NADH + 2 H+ + Folate  (cytosol)

5. 5,6,7,8-Tetrahydrofolate:NADP+ oxidoreductase, EC 1.5.1.3
   NADPH + H+ + Dihydrofolate => NADP + Tetrahydrofolate  (cytosol)

6. 5-methyltetrahydrofolate:NADP+ oxidoreductase, EC 1.5.1.20, 1.7.99.5
   NADPH + H+ + 5-10-Methylenetetrahydrofolate => NADP + 5-Methyltetrahydrofolate  (cytosol)

7. Dihydrofolate:NAD+ oxidoreductase, EC 1.5.1.3
   NAD + Dihydrofolate => NADH + H+ + Folate  (cytosol)

8. Dihydrofolate:NADP+ oxidoreductase, EC 1.5.1.3
   NADP + Dihydrofolate => NADPH + H+ + Folate  (cytosol)

9. 5-Formyltetrahydrofolate cyclo-ligase (ADP-forming), EC 6.3.3.2
   ATP + 5-Formyltetrahydrofolate => ADP + Phosphate + 5-10-Methenyltetrahydrofolate  (cytosol)

10. rxn03005, EC 2.1.2.2
   H2O + 5-10-Methenyltetrahydrofolate + GAR => 2 H+ + Tetrahydrofolate + N-Formyl-GAR  (cytosol)

11. 5-methyltetrahydrofolate:NAD+ oxidoreductase, EC 1.5.1.20
   NADH + H+ + 5-10-Methylenetetrahydrofolate => NAD + 5-Methyltetrahydrofolate  (cytosol)